Organism: Rubellimicrobium mesophilum DSM 19309. Proteins placed by automatic annotation (unreviewed entries).

Sub-pathway: formate from formaldehyde (H(4)MPT route)
Step 3 of 5: methenyltetrahydromethanopterin cyclohydrolase (EC 3.5.4.27). Genes: mch (Rumeso_01550, A0A017HQ43)
  5,10-methenyl-5,6,7,8-tetrahydromethanopterin + H2O = N(5)-formyl-5,6,7,8-tetrahydromethanopterin + H(+) [RHEA:19053]

Sub-pathway: formate from formaldehyde (glutathione route)
Step 1 of 3: S-(hydroxymethyl)glutathione synthase (EC 4.4.1.22). Genes: gfa (Rumeso_04316, A0A017HI11)
  S-(hydroxymethyl)glutathione = glutathione + formaldehyde [RHEA:22488]

Pathway: formaldehyde degradation (one-carbon metabolism) in Rubellimicrobium mesophilum DSM 19309.
